# EIL2 targets

Organism: Arabidopsis thaliana
Source: PlantRegMap

Targets from ChIP-seq or literature (1):
ERF1

Transcription factor gene: AT5G21120
